Malonyl-CoA biosynthesis in Arachidicoccus rhizosphaerae

Class: Lipid metabolism. Proteins placed by automatic annotation (unreviewed entries).

Sub-pathway: malonyl-CoA from acetyl-CoA
Step 1 of 1: biotin carboxylase (EC 6.3.4.14). Genes: SAMN05192529_11812 (A0A1H4B2N6)
  N(6)-biotinyl-L-lysyl-[protein] + hydrogencarbonate + ATP = N(6)-carboxybiotinyl-L-lysyl-[protein] + ADP + phosphate + H(+) [RHEA:13501]
Step 1 of 1: acetyl-CoA carboxytransferase (EC 2.1.3.15). Genes: accD (SAMN05192529_10271, A0A1H3W464), accA (SAMN05192529_11091, A0A1H3Z8G2)
  N(6)-carboxybiotinyl-L-lysyl-[protein] + acetyl-CoA = N(6)-biotinyl-L-lysyl-[protein] + malonyl-CoA [RHEA:54728]
